Gut microbiome atlas model msp_0981: Pantothenate and CoA biosynthesis
Organism: unclassified Holdemanella (metagenomic species pangenome msp_0981)
8 reactions.
The model file names no subsystems; reactions are grouped by the subsystem or pathway that their identifiers have in BiGG, VMH, KEGG or MetaCyc, so a group may be only a fragment of its pathway.

- NADPH + H+ + 2-Dehydropantoate -> NADP + Pantoate in the cytosol. (R)-Pantoate:NADP+ 2-oxidoreductase (EC 1.1.1.169), no gene assigned.
- ATP + Pantetheine -> ADP + Phosphopantetheine in the cytosol. ATP:pantothenate 4'-phosphotransferase (EC 2.7.1.33, 2.7.1.34), no gene assigned.
- ATP + Phosphopantetheine <-> PPi + Dephospho-CoA in the cytosol. ATP:pantetheine-4'-phosphate adenylyltransferase (EC 2.7.7.3), no gene assigned.
- ATP + Dephospho-CoA -> ADP + CoA in the cytosol. ATP:dephospho-CoA 3'-phosphotransferase (EC 2.7.1.24), no gene assigned.
- ATP + N-Pantothenoylcysteine <-> ADP + (R)-4'-Phosphopantothenoyl-L-cysteine in the cytosol. ATP:pantothenate 4'-phosphotransferase (EC 2.7.1.33), no gene assigned.
- H+ + (R)-4'-Phosphopantothenoyl-L-cysteine -> CO2 + Phosphopantetheine in the cytosol. N-[(R)-4'-Phosphopantothenoyl]-L-cysteine carboxy-lyase (EC 4.1.1.36), no gene assigned.
- ATP + PAN -> ADP + 4-phosphopantothenate in the cytosol. ATP:pantothenate 4'-phosphotransferase (EC 2.7.1.33), no gene assigned.
- CTP + L-Cysteine + 4-phosphopantothenate -> PPi + CMP + (R)-4'-Phosphopantothenoyl-L-cysteine in the cytosol. phosphopantothenate-cysteine ligase (EC 6.3.2.5), no gene assigned.